Organism: Lotus japonicus
Source: MapMan bin assignment (MapMan store resource 543)

Subgroup 1 (11):
lotjagi2g1v0418600 lotjagi1g1v0013900 lotjagi4g1v0194200 lotjagi3g1v0395800_lc lotjagi3g1v0395400 lotjagi4g1v0436500 lotjagi6g1v0281000 lotjagi3g1v0425900 lotjagi1g1v0285500 lotjagi6g1v0139800 lotjagi5g1v0041500

Protein (23):
lotjagi4g1v0272000 lotjagi1g1v0108000 lotjagi6g1v0083300 lotjagi4g1v0313800 lotjagi6g1v0217400 lotjagi1g1v0454600 lotjagi3g1v0004300 lotjagi3g1v0350000 lotjagi1g1v0414900 lotjagi1g1v0054700 lotjagi4g1v0297500 lotjagi5g1v0050900 lotjagi6g1v0321800 lotjagi4g1v0378200 lotjagi1g1v0454100 lotjagi6g1v0104500 lotjagi3g1v0094200 lotjagi3g1v0401800 lotjagi1g1v0107900 lotjagi4g1v0287000 lotjagi6g1v0210400 lotjagi6g1v0204400 lotjagi1g1v0134300

MapMan bin: Multi-process regulation > calcium-dependent signalling > CBL-CIPK calcium sensor and kinase complex
Identifier: 27.8.6
Parent bin: Multi-process regulation > calcium-dependent signalling
Child terms with annotated genes: Multi-process regulation > calcium-dependent signalling > CBL-CIPK calcium sensor and kinase complex > calcium sensor (CBL) (11); Multi-process regulation > calcium-dependent signalling > CBL-CIPK calcium sensor and kinase complex > CBL-dependent protein kinase (CIPK) (23)
